# Protein homeostasis > ubiquitin-proteasome system > 26S proteasome > 19S regulatory particle > non-ATPase components > regulatory component RPN3

Organism: Selaginella moellendorffii
Source: MapMan bin assignment (PLAZA 5.0)

Genes assigned to this bin (1):
- SMO115G0004

Identifier: 19.2.5.2.2.3
Parent bin: Protein homeostasis > ubiquitin-proteasome system > 26S proteasome > 19S regulatory particle > non-ATPase components
